Organism: Oerskovia KBS0722, genome GCF_005937995.2 (Actinomycetota); 10 of 15 orthologous groups of one pathway present.

- FabD, Malonyl CoA-acyl carrier protein transacylase (COG0331; EC 2.3.1.39): FFI11_RS15425 (WP_138824138.1, 345 aa)
  holo-[ACP] + malonyl-CoA = malonyl-[ACP] + CoA
- FabH, 3-oxoacyl-[acyl-carrier-protein] synthase III (COG0332; EC 2.3.1.41;EC 2.3.1.180): FFI11_RS02600 (WP_138822132.1, 337 aa), FFI11_RS07440 (WP_138825897.1, 340 aa), FFI11_RS15430 (WP_138824137.1, 335 aa)
  a fatty acyl-[ACP] + malonyl-[ACP] + H(+) = a 3-oxoacyl-[ACP] + holo-[ACP] + CO2; malonyl-[ACP] + acetyl-CoA + H(+) = 3-oxobutanoyl-[ACP] + CO2 + CoA
- FabG, 3-oxoacyl-[acyl-carrier-protein] reductase (COG1028; EC 1.1.1.100): FFI11_RS00225 (WP_138822898.1, 263 aa), FFI11_RS02515 (WP_138822162.1, 244 aa), FFI11_RS04305 (WP_138826908.1, 257 aa), FFI11_RS04790 (WP_138826770.1, 262 aa), FFI11_RS05090 (WP_138826658.1, 262 aa), FFI11_RS05990 (WP_138826373.1, 450 aa), FFI11_RS06080 (WP_138826340.1, 267 aa), FFI11_RS07590 (WP_138825856.1, 272 aa), FFI11_RS07600 (WP_246857805.1, 274 aa), FFI11_RS07640 (WP_138825840.1, 255 aa), FFI11_RS08915 (WP_138825472.1, 253 aa), FFI11_RS09790 (WP_138825183.1, 256 aa), FFI11_RS12225 (WP_030152232.1, 242 aa), FFI11_RS13475 (WP_138827359.1, 266 aa)
  a (3R)-hydroxyacyl-[ACP] + NADP(+) = a 3-oxoacyl-[ACP] + NADPH + H(+)
- FabI, Enoyl-[acyl-carrier-protein] reductase (COG0623; EC 1.3.1.9): FFI11_RS12230 (WP_138824644.1, 255 aa)
  a 2,3-saturated acyl-[ACP] + NAD(+) = a (2E)-enoyl-[ACP] + NADH + H(+)
- FabB, 3-oxoacyl-[acyl-carrier-protein] synthase (COG0304; EC 2.3.1.41): FFI11_RS13395 (WP_138824464.1, 402 aa), FFI11_RS15440 (WP_138824136.1, 414 aa)
  a fatty acyl-[ACP] + malonyl-[ACP] + H(+) = a 3-oxoacyl-[ACP] + holo-[ACP] + CO2
- PaaJ, Acetyl-CoA acetyltransferase (COG0183; EC 2.3.1.9): FFI11_RS01200 (WP_138822595.1, 396 aa), FFI11_RS02330 (WP_138822218.1, 386 aa), FFI11_RS05995 (WP_138826371.1, 495 aa), FFI11_RS10460 (WP_246857536.1, 393 aa), FFI11_RS14355 (WP_138824313.1, 420 aa)
  2 acetyl-CoA = acetoacetyl-CoA + CoA
- FadB, 3-hydroxyacyl-CoA dehydrogenase (COG1250; EC 1.1.1.35): FFI11_RS14360 (WP_138824312.1, 708 aa)
  a (3S)-3-hydroxyacyl-CoA + NAD(+) = a 3-oxoacyl-CoA + NADH + H(+)
- CaiD, Enoyl-CoA hydratase/carnithine racemase (COG1024; EC 4.2.1.17;EC 4.2.1.149): FFI11_RS14360 (WP_138824312.1, 708 aa)
  (1) a 4-saturated-(3S)-3-hydroxyacyl-CoA = a (3E)-enoyl-CoA + H2O. (2) a (3S)-3-hydroxyacyl-CoA = a (2E)-enoyl-CoA + H2O; (R)-carnitinyl-CoA = crotonobetainyl-CoA + H2O
- CaiA, Acyl-CoA dehydrogenase (COG1960; EC 1.3.99.-): FFI11_RS01195 (WP_138827183.1, 414 aa), FFI11_RS02355 (WP_138822208.1, 394 aa), FFI11_RS06005 (WP_246857879.1, 695 aa), FFI11_RS10750 (WP_138824909.1, 377 aa), FFI11_RS15060 (WP_246857620.1, 360 aa)
- AcpP, Acyl carrier protein (COG0236): FFI11_RS15435 (WP_030151686.1, 82 aa)
Not found in this genome: AccA (COG0825), AccB (COG0511), AccC (COG0439), AccD (COG0777), FabA (COG0764)

Pathway or system: Fatty acids biosynthesis.
